Pathway: Glycerophospholipid metabolism - Persephonella marina
KEGG pathway pmx00564
Organism: Persephonella marina (Prokaryotes > Bacteria > Aquificota > Persephonella)
The steps and any description are KEGG's general ones. This genome's genes are matched to them by orthology.
Class: Metabolism > Lipid metabolism

## Reactions
Phosphatidate => CDP-diacylglycerol. CTP + Phosphatidate <=> Diphosphate + CDP-diacylglycerol (R01799, EC 2.7.7.41). Catalysed by phosphatidate cytidylyltransferase: cdsA_1 (PERMA_0378).
sn-Glycero-3-phosphocholine => sn-Glycerol 3-phosphate + Choline. sn-Glycero-3-phosphocholine + H2O <=> Choline + sn-Glycerol 3-phosphate (R01030, EC 3.1.4.46). Catalysed by glycerophosphoryl diester phosphodiesterase: PERMA_0341.
sn-Glycerol 3-phosphate <=> Glycerone phosphate. sn-Glycerol 3-phosphate + NAD+ <=> Glycerone phosphate + NADH + H+ (R00842, EC 1.1.1.94). Catalysed by glycerol-3-phosphate dehydrogenase (NAD(P)+): PERMA_1482.
1-Acyl-sn-glycerol 3-phosphate => Phosphatidate. Phosphatidate + CoA <=> 1-Acyl-sn-glycerol 3-phosphate + Acyl-CoA (R02241, EC 2.3.1.51). Catalysed by 1-acyl-sn-glycerol-3-phosphate acyltransferase: PERMA_0081.
sn-Glycerol 3-phosphate <=> Glycerone phosphate. sn-Glycerol 3-phosphate + NADP+ <=> Glycerone phosphate + NADPH + H+ (R00844, EC 1.1.1.94). Catalysed by glycerol-3-phosphate dehydrogenase (NAD(P)+): PERMA_1482.
sn-Glycerol 3-phosphate => 1-Acyl-sn-glycerol 3-phosphate. Acyl phosphate + sn-Glycerol 3-phosphate <=> 1-Acyl-sn-glycerol 3-phosphate + Orthophosphate (R12241, EC 2.3.1.275). Catalysed by acyl phosphate:glycerol-3-phosphate acyltransferase: plsY (PERMA_0615).
sn-Glycero-3-phosphoethanolamine => Ethanolamine + sn-Glycerol 3-phosphate. sn-Glycero-3-phosphoethanolamine + H2O <=> Ethanolamine + sn-Glycerol 3-phosphate (R01470, EC 3.1.4.46). Catalysed by glycerophosphoryl diester phosphodiesterase: PERMA_0341.
CDP-diacylglycerol => Phosphatidylglycerophosphate. CDP-diacylglycerol + sn-Glycerol 3-phosphate <=> CMP + Phosphatidylglycerophosphate (R01801, EC 2.7.8.5). Catalysed by CDP-diacylglycerol---glycerol-3-phosphate 3-phosphatidyltransferase: pgsA_1 (PERMA_0616).
Phosphatidylglycerophosphate => Phosphatidylglycerol. Phosphatidylglycerophosphate + H2O <=> Phosphatidylglycerol + Orthophosphate (R02029, EC 3.1.3.27). Catalysed by phosphatidylglycerophosphatase A: pgpA (PERMA_0146).
CDP-diacylglycerol + Phosphatidylglycerol => Cardiolipin. Phosphatidylglycerol + CDP-diacylglycerol <=> Cardiolipin + CMP (R02030, EC 2.7.8.41). Catalysed by cardiolipin synthase (CMP-forming): pgsA_2 (PERMA_1929).
